homogalacturonan biosynthesis

Organism: Zea mays CML228
Source: MaizeGDB_E2P2_CML228 E2P2 pathway table (computationally predicted pathway/genome database)

Identifier: PWY-1061
Synonyms: pectin biosynthesis
Pathway class: Primary Cell Wall; Polysaccharide Biosynthesis
Linked pathways: UDP-α-D-galacturonate -> UDP-α-D-galacturonate biosynthesis II (from D-galacturonate) -> UDP-α-D-galacturonate biosynthesis I (from UDP-D-glucuronate)
Evidence in the reference record: experimental
References: PMID 11554482, 11553763, 10482684, 10805450, 15563616

Summary (from the reference record of this pathway):
Homogalacturonan (HGA) is a linear chain of 1,4-linked a-D-galacturonic acid residues in which some of the carboxyl groups are methyl esterified. HGA accounts for up to 60% of the pectin found in primary cell walls of all plants. To synthesize HGA, UDP-galacturonate is formed from UDP-glucuronate in the cytosol. UDP- galacturonate is then transported into the Golgi by a proposed UDP- galacturonate:UMP antiporter. The galacturonate residue is transferred onto a growing HGA chain. Some of the newly added galacturonate residues are methyl esterifed at the C-6 carboxyl group. Vesicles containing the newly synthesized HGA are targeted to and fuse with the plasmamembrane thereby releasing the HGA into the exocellular space for subsequent incorporation into the wall.

Reaction steps:
1. a homogalacturonan + UDP-α-D-galacturonate => a homogalacturonan + UDP (EC 2.4.1.43; 2.4.1.43-RXN)
   enzyme: polygalacturonate 4-alpha-galacturonosyltransferase, encoded by Zm00022ab008460, Zm00022ab014170, Zm00022ab015730, Zm00022ab017400, Zm00022ab019620, Zm00022ab030780, Zm00022ab052680, Zm00022ab054050, Zm00022ab069750, Zm00022ab076250, Zm00022ab088050, Zm00022ab102350, Zm00022ab104380, Zm00022ab107450, Zm00022ab112990, Zm00022ab114020, Zm00022ab115930, Zm00022ab131400, Zm00022ab131410, Zm00022ab137600, Zm00022ab146170, Zm00022ab155960, Zm00022ab172500, Zm00022ab197020, Zm00022ab197400, Zm00022ab209780, Zm00022ab219700, Zm00022ab231860, Zm00022ab242490, Zm00022ab245040, Zm00022ab248210, Zm00022ab255320, Zm00022ab258160, Zm00022ab325600, Zm00022ab335150, Zm00022ab336700, Zm00022ab336760, Zm00022ab373750, Zm00022ab377220, Zm00022ab377860, Zm00022ab398120, Zm00022ab400380, Zm00022ab400720, Zm00022ab401600, Zm00022ab405800, Zm00022ab411190, Zm00022ab427020, Zm00022ab433370, Zm00022ab437720, Zm00022ab438180, Zm00022ab439880, Zm00022ab449430
2. S-adenosyl-L-methionine + a homogalacturonan => methyl-esterified homogalacturonan + S-adenosyl-L-homocysteine + H+ (EC 2.1.1; RXN-2081)
   no enzyme is linked to this step in the database

Genes (52): Zm00022ab008460, Zm00022ab014170, Zm00022ab015730, Zm00022ab017400, Zm00022ab019620, Zm00022ab030780, Zm00022ab052680, Zm00022ab054050, Zm00022ab069750, Zm00022ab076250, Zm00022ab088050, Zm00022ab102350, Zm00022ab104380, Zm00022ab107450, Zm00022ab112990, Zm00022ab114020, Zm00022ab115930, Zm00022ab131400, Zm00022ab131410, Zm00022ab137600, Zm00022ab146170, Zm00022ab155960, Zm00022ab172500, Zm00022ab197020, Zm00022ab197400, Zm00022ab209780, Zm00022ab219700, Zm00022ab231860, Zm00022ab242490, Zm00022ab245040, Zm00022ab248210, Zm00022ab255320, Zm00022ab258160, Zm00022ab325600, Zm00022ab335150, Zm00022ab336700, Zm00022ab336760, Zm00022ab373750, Zm00022ab377220, Zm00022ab377860, Zm00022ab398120, Zm00022ab400380, Zm00022ab400720, Zm00022ab401600, Zm00022ab405800, Zm00022ab411190, Zm00022ab427020, Zm00022ab433370, Zm00022ab437720, Zm00022ab438180, Zm00022ab439880, Zm00022ab449430
